Organism: Mucilaginibacter hurinus. Proteins placed by automatic annotation (unreviewed entries).

Sub-pathway: 2-hydroxy-3-oxobutyl phosphate from D-ribulose 5-phosphate
Step 1 of 1: 3,4-dihydroxy-2-butanone-4-phosphate synthase (EC 4.1.99.12); GTP cyclohydrolase II (EC 3.5.4.25). Genes: ribBA (DJ568_16475, A0A367GJY6)
  D-ribulose 5-phosphate = (2S)-2-hydroxy-3-oxobutyl phosphate + formate + H(+) [RHEA:18457]
  GTP + 4 H2O = 2,5-diamino-6-hydroxy-4-(5-phosphoribosylamino)-pyrimidine + formate + 2 phosphate + 3 H(+) [RHEA:23704]

Sub-pathway: 5-amino-6-(D-ribitylamino)uracil from GTP
Step 2 of 4: diaminohydroxyphosphoribosylaminopyrimidine deaminase (EC 3.5.4.26); 5-amino-6-(5-phosphoribosylamino)uracil reductase (EC 1.1.1.193). Genes: ribD (DJ568_04855, A0A367GRL6)
  2,5-diamino-6-hydroxy-4-(5-phosphoribosylamino)-pyrimidine + H2O + H(+) = 5-amino-6-(5-phospho-D-ribosylamino)uracil + NH4(+) [RHEA:21868]
  5-amino-6-(5-phospho-D-ribitylamino)uracil + NADP(+) = 5-amino-6-(5-phospho-D-ribosylamino)uracil + NADPH + H(+) [RHEA:17845]

Sub-pathway: riboflavin from 2-hydroxy-3-oxobutyl phosphate and 5-amino-6-(D-ribitylamino)uracil
Step 1 of 2: 6,7-dimethyl-8-ribityllumazine synthase (EC 2.5.1.78). Genes: ribH (DJ568_06300, A0A367GPW6)
  (2S)-2-hydroxy-3-oxobutyl phosphate + 5-amino-6-(D-ribitylamino)uracil = 6,7-dimethyl-8-(1-D-ribityl)lumazine + phosphate + 2 H2O + H(+) [RHEA:26152]

Pathway: riboflavin biosynthesis (cofactor biosynthesis) in Mucilaginibacter hurinus.
